KBase model GCF_000014905.1: Pentose phosphate pathway
Organism: Candidatus Solibacter usitatus Ellin6076
19 reactions and 37 genes.
The model file names no subsystems; reactions are grouped by the subsystem or pathway that their identifiers have in BiGG, VMH, KEGG or MetaCyc, so a group may be only a fragment of its pathway.

1. ATP:D-ribose 5-phosphotransferase, EC 2.7.1.15
   ATP + D-Ribose ⇌ ADP + H+ + ribose-5-phosphate  (cytosol)
   Genes: ACID_RS24525 and ACID_RS35680 and ACID_RS05565 and ACID_RS09845

2. D-ribose-5-phosphate aldose-ketose-isomerase, EC 5.3.1.6
   ribose-5-phosphate ⇌ D-Ribulose5-phosphate  (cytosol)
   Genes: ACID_RS35850 and ACID_RS04180 and ACID_RS11265

3. D-Ribulose-5-phosphate 3-epimerase, EC 5.1.3.1
   D-Ribulose5-phosphate ⇌ D-Xylulose5-phosphate  (cytosol)
   Genes: ACID_RS16320

4. D-Xylulose 5-phosphate D-glyceraldehyde-3-phosphate-lyase (adding phosphate; acetyl-phosphate-forming), EC 4.1.2.22, 4.1.2.9
   Phosphate + D-Xylulose5-phosphate → H2O + Glyceraldehyde3-phosphate + Acetylphosphate  (cytosol)
   Genes: ACID_RS25100

5. 2-dehydro-3-deoxy-D-gluconate-6-phosphate D-glyceraldehyde-3-phosphate-lyase, EC 4.1.2.-, 4.1.2.14
   2-Keto-3-deoxy-6-phosphogluconate ⇌ Pyruvate + Glyceraldehyde3-phosphate  (cytosol)
   Genes: ACID_RS26925

6. sedoheptulose-7-phosphate:D-glyceraldehyde-3-phosphate glyceronetransferase, EC 2.2.1.2
   Glyceraldehyde3-phosphate + Sedoheptulose7-phosphate ⇌ D-fructose-6-phosphate + D-Erythrose4-phosphate  (cytosol)
   Genes: ACID_RS02800 and ACID_RS34210 and ACID_RS29590

7. 2-deoxy-D-ribose-5-phosphate acetaldehyde-lyase (D-glyceraldehyde-3-phosphate-forming), EC 4.1.2.4
   deoxyribose-5-phosphate ⇌ Acetaldehyde + Glyceraldehyde3-phosphate  (cytosol)
   Genes: ACID_RS11270 and ACID_RS02615

8. Sedoheptulose-7-phosphate:D-glyceraldehyde-3-phosphate glycolaldehyde transferase, EC 2.2.1.1
   Glyceraldehyde3-phosphate + Sedoheptulose7-phosphate ⇌ ribose-5-phosphate + D-Xylulose5-phosphate  (cytosol)
   Genes: ACID_RS19755 or (ACID_RS03320 and ACID_RS12535) or (ACID_RS41215 and ACID_RS03315 and ACID_RS12540)

9. ATP:D-ribose-5-phosphate diphosphotransferase, EC 2.7.6.1
   ATP + ribose-5-phosphate ⇌ AMP + H+ + PRPP  (cytosol)
   Genes: ACID_RS36245

10. D-Ribose 1,5-phosphomutase, EC 5.4.2.2, 5.4.2.7
   Ribose 1-phosphate ⇌ ribose-5-phosphate  (cytosol)
   Genes: ACID_RS33210

11. 2-Deoxy-D-ribose 1-phosphate 1,5-phosphomutase, EC 5.4.2.7
   deoxyribose-1-phosphate ⇌ deoxyribose-5-phosphate  (cytosol)
   Genes: ACID_RS33210

12. Deoxyribokinase, EC 2.7.1.15
   ADP + H+ + deoxyribose-5-phosphate ⇌ ATP + Thyminose  (cytosol)
   Genes: ACID_RS24525 and ACID_RS35680 and ACID_RS05565 and ACID_RS09845

13. beta-D-Glucose-6-phosphate:NADP+ 1-oxoreductase, EC 1.1.1.49
   NADP + beta-D-Glucose 6-phosphate ⇌ NADPH + H+ + 6-phospho-D-glucono-1-5-lactone  (cytosol)
   Genes: ACID_RS26885

14. 6-Phospho-D-glucono-1,5-lactone lactonohydrolase, EC 3.1.1.31
   H2O + 6-phospho-D-glucono-1-5-lactone → H+ + 6-Phospho-D-gluconate  (cytosol)
   Genes: ACID_RS26875

15. 6-Phospho-D-gluconate:NADP+ 2-oxidoreductase (decarboxylating), EC 1.1.1.351, 1.1.1.44
   NADP + 6-Phospho-D-gluconate → NADPH + CO2 + D-Ribulose5-phosphate  (cytosol)
   Genes: ACID_RS06120 and ACID_RS36175

16. D-Glucono-1,5-lactone lactonohydrolase, EC 3.1.1.17
   H2O + Gluconolactone → H+ + GLCN  (cytosol)
   Genes: ACID_RS39445 and ACID_RS14335 and ACID_RS13475 and ACID_RS26820

17. D-gluconate hydro-lyase (2-dehydro-3-deoxy-D-gluconate-forming), EC 4.2.1.140, 4.2.1.39
   GLCN → H2O + 2-keto-3-deoxygluconate  (cytosol)
   Genes: ACID_RS09640 and ACID_RS17095

18. ATP:2-dehydro-3-deoxy-D-gluconate 6-phosphotransferase, EC 2.7.1.178, 2.7.1.45
   ATP + 2-keto-3-deoxygluconate ⇌ ADP + H+ + 2-Keto-3-deoxy-6-phosphogluconate  (cytosol)
   Genes: ACID_RS10860 and ACID_RS36185

19. D-Gluconate:(acceptor) 2-oxidoreductase, EC 1.1.99.3
   FAD + H+ + GLCN ⇌ 2-Dehydro-D-gluconate + FADH2  (cytosol)
   Genes: ACID_RS29295 or ACID_RS29300